Chorismate biosynthesis in Streptococcus sanguinis SK36

Class: Metabolic intermediate biosynthesis. Proteins placed by automatic annotation (unreviewed entries).

Sub-pathway: chorismate from D-erythrose 4-phosphate and phosphoenolpyruvate
Step 1 of 7: 3-deoxy-7-phosphoheptulonate synthase (EC 2.5.1.54). Genes: aroG (SSA_0544, A3CLD4), aro (SSA_0546, A3CLD5)
  D-erythrose 4-phosphate + phosphoenolpyruvate + H2O = 7-phospho-2-dehydro-3-deoxy-D-arabino-heptonate + phosphate [RHEA:14717]
Step 5 of 7: shikimate kinase (EC 2.7.1.71). Genes: aroK (SSA_1463, A3CNV2)
  shikimate + ATP = 3-phosphoshikimate + ADP + H(+) [RHEA:13121]
